Alanine and Aspartate Metabolism in Acetobacterium woodii DSM 1030
Subsystem of EMBL GEMs Acetobacterium woodii DSM 1030, a genome-scale metabolic model of Acetobacterium woodii DSM 1030. It holds 5 reactions and 9 genes.
The model file names no subsystems; reactions are grouped by the subsystem or pathway that their identifiers have in BiGG, VMH, KEGG or MetaCyc, so a group may be only a fragment of its pathway.

- L-Alanine <=> D-Alanine in the cytosol. Alanine racemase (EC 5.1.1.1), encoded by WP_014354774.1.
- 2-Oxoglutarate + L-Alanine <=> L-Glutamate + Pyruvate in the cytosol. L-alanine transaminase (EC 2.6.1.2), encoded by WP_014355198.1 or WP_014356008.1 or WP_014357297.1.
- 2-Oxoglutarate + L-Aspartate <=> L-Glutamate + Oxaloacetate in the cytosol. Aspartate transaminase (EC 2.6.1.1), encoded by WP_014355198.1 or WP_014355754.1 or WP_014356008.1 or WP_014356142.1 or WP_014357645.1.
- L-Asparagine + H2O => L-Aspartate + Ammonium in the cytosol. L-asparaginase (EC 3.5.1.38), encoded by WP_083837838.1.
- L-Aspartate => Fumarate + Ammonium in the cytosol. L-aspartase (EC 4.3.1.1), encoded by WP_041668115.1.

Genes: WP_014354774.1, WP_014355198.1, WP_014356008.1, WP_014357297.1, WP_083837838.1, WP_041668115.1, WP_014355754.1, WP_014356142.1, WP_014357645.1